EMBL GEMs Chitinophaga eiseniae DSM 22224: Arginine and proline metabolism
Organism: Chitinophaga eiseniae DSM 22224
28 reactions and 25 genes.
The model file names no subsystems; reactions are grouped by the subsystem or pathway that their identifiers have in BiGG, VMH, KEGG or MetaCyc, so a group may be only a fragment of its pathway.

reaction | equation | compartment | EC | gene rule | PMID
Acetylornithine deacetylase | N2-Acetyl-L-ornithine + H2O => Acetate + Ornithine | cytosol | 3.5.1.16 | WP_078671914.1 | -
Ornithine carbamoyltransferase | Carbamoyl phosphate + Ornithine <=> L-Citrulline + H+ + Phosphate | cytosol | 2.1.3.3 | WP_078671912.1 | -
Argininosuccinate synthase | L-Aspartate + ATP + L-Citrulline => AMP + N(omega)-(L-Arginino)succinate + H+ + Diphosphate | cytosol | 6.3.4.5 | WP_078671909.1 or WP_078671915.1 | -
Argininosuccinate lyase | N(omega)-(L-Arginino)succinate <=> L-Arginine + Fumarate | cytosol | 4.3.2.1 | WP_078671915.1 | -
Arginine decarboxylase | L-Arginine + H+ => Agmatine + CO2 | cytosol | 4.1.1.19 | WP_078667889.1 | -
Agmatinase | Agmatine + H2O => Putrescine + Urea | cytosol | 3.5.3.11 | WP_078670890.1 | -
Putrescine Transaminase | 2-Oxoglutarate + Putrescine => 4-Aminobutanal + L-Glutamate | cytosol | 2.6.1.82 | - | -
Aminobutyraldehyde dehydrogenase | 4-Aminobutanal + H2O + NAD+ => 4-Aminobutanoate + 2 H+ + NADH | cytosol | 1.2.1.3 | WP_078669367.1 | -
4-aminobutyrate transaminase | 4-Aminobutanoate + 2-Oxoglutarate => L-Glutamate + Succinic semialdehyde | cytosol | 2.6.1.19 | WP_078667334.1 | -
N-acetylglutamate synthase | Acetyl-CoA + L-Glutamate => N-Acetyl-L-glutamate + CoA + H+ | cytosol | 2.3.1.1 | - | -
Acetylglutamate kinase | N-Acetyl-L-glutamate + ATP => N-Acetyl-L-glutamyl 5-phosphate + ADP | cytosol | 2.7.2.8 | WP_078671913.1 | -
N-acetyl-g-glutamyl-phosphate reductase | N-Acetyl-L-glutamate 5-semialdehyde + NADP+ + Phosphate <=> N-Acetyl-L-glutamyl 5-phosphate + H+ + NADPH | cytosol | 1.2.1.38 | WP_078671910.1 | -
Acetylornithine transaminase | N2-Acetyl-L-ornithine + 2-Oxoglutarate <=> N-Acetyl-L-glutamate 5-semialdehyde + L-Glutamate | cytosol | 2.6.1.11 | WP_078669348.1 or WP_078671911.1 | -
N-acetylornithine deacetylase | N-Acetyl-L-glutamate 5-semialdehyde + H2O => Acetate + L-Glutamate 5-semialdehyde | cytosol | - | WP_078671914.1 | -
L-glutamate 5-semialdehyde dehydratase (spontaneous) | L-Glutamate 5-semialdehyde => 1-Pyrroline-5-carboxylate + H+ + H2O | cytosol | - | none (spontaneous) | -
1-pyrroline-5-carboxylate dehydrogenase | 1-Pyrroline-5-carboxylate + 2 H2O + NAD+ => L-Glutamate + H+ + NADH | cytosol | 1.5.1.12 | WP_078670079.1 or WP_078672458.1 | -
Glutamate 5-kinase | ATP + L-Glutamate => ADP + L-Glutamate 5-phosphate | cytosol | 2.7.2.11 | WP_078668043.1 | -
Glutamate-5-semialdehyde dehydrogenase | L-Glutamate 5-phosphate + H+ + NADPH => L-Glutamate 5-semialdehyde + NADP+ + Phosphate | cytosol | 1.2.1.41 | WP_078668572.1 | -
Pyrroline-5-carboxylate reductase | 1-Pyrroline-5-carboxylate + 2 H+ + NADPH => NADP+ + L-Proline | cytosol | 1.5.1.2 | WP_078669600.1 | -
Proline dehydrogenase | FAD + L-Proline => 1-Pyrroline-5-carboxylate + FADH2 + H+ | cytosol | 1.5.99.8 | WP_078670079.1 | -
Pyrroline-5-carboxylate reductase(nadh) | 1-Pyrroline-5-carboxylate + 2 H+ + NADH => NAD+ + L-Proline | cytosol | 1.5.99.8 | WP_078669600.1 | -
Succinate-semialdehyde dehydrogenase (NAD) | H2O + NAD+ + Succinic semialdehyde => 2 H+ + NADH + Succinate | cytosol | 1.2.1.24 | WP_078672370.1 | -
Succinate-semialdehyde dehydrogenase (NADP) | H2O + NADP+ + Succinic semialdehyde => 2 H+ + NADPH + Succinate | cytosol | 1.2.1.79 | WP_078672370.1 | -
Spermidine synthase | S-Adenosylmethioninamine + Putrescine => 5-Methylthioadenosine + H+ + Spermidine | cytosol | 2.5.1.16 | WP_078672141.1 | -
Methylthioadenosine nucleosidase | 5-Methylthioadenosine + H2O => 5-Methylthio-D-ribose + Adenine | cytosol | 3.2.2.9 | WP_078671185.1 | -
Ornithine cyclodeaminase | Ornithine => Ammonium + L-Proline | cytosol | 4.3.1.12 | WP_078671573.1 or WP_078672734.1 | -
Adenosylmethionine decarboxylase | S-Adenosyl-L-methionine + H+ => S-Adenosylmethioninamine + CO2 | cytosol | 4.1.1.50 | WP_078672137.1 | -
Carbamoyl-phosphate synthase (glutamine-hydrolysing) | 2 ATP + L-Glutamine + H2O + Bicarbonate => 2 ADP + Carbamoyl phosphate + L-Glutamate + 2 H+ + Phosphate | cytosol | 6.3.5.5 | WP_078667002.1 or WP_078669874.1 or (WP_078667002.1 and WP_078669874.1) | -